Guanine degradation in Falsochrobactrum shanghaiense

Class: Purine metabolism. Proteins placed by automatic annotation (unreviewed entries).

Sub-pathway: xanthine from guanine
Step 1 of 1: guanine deaminase (EC 3.5.4.3). Genes: guaD (DKP76_01040, A0A316JBC5)
  guanine + H2O + H(+) = xanthine + NH4(+) [RHEA:14665]
